L-methionine biosynthesis via salvage pathway in Sneathiella chungangensis

Class: Amino-acid biosynthesis. Proteins placed by automatic annotation (unreviewed entries).

Sub-pathway: S-methyl-5-thio-alpha-D-ribose 1-phosphate from S-methyl-5'-thioadenosine (phosphorylase route)
Step 1 of 1: S-methyl-5'-thioadenosine phosphorylase (EC 2.4.2.28). Genes: mtnP (GQF03_09605, A0A845MF31)
  S-methyl-5'-thioadenosine + phosphate = 5-(methylsulfanyl)-alpha-D-ribose 1-phosphate + adenine [RHEA:11852]

Sub-pathway: L-methionine from S-methyl-5-thio-alpha-D-ribose 1-phosphate
Step 1 of 6: S-methyl-5-thioribose-1-phosphate isomerase (EC 5.3.1.23). Genes: mtnA (GQF03_08820, A0A845MED8)
  5-(methylsulfanyl)-alpha-D-ribose 1-phosphate = 5-(methylsulfanyl)-D-ribulose 1-phosphate [RHEA:19989]
